Organism: Roseibium aggregatum RMAR6-6, genome GCF_001999245.1 (Alphaproteobacteria); 3 of 16 orthologous groups of one pathway present.

- RpoD, DNA-directed RNA polymerase, sigma subunit (sigma70/sigma32) (COG0568): B0E33_RS16470 (WP_023003423.1, 294 aa)
- RpoE, DNA-directed RNA polymerase specialized sigma subunit, sigma24 family (COG1595): B0E33_RS08385 (WP_077290932.1, 272 aa), B0E33_RS09930 (WP_077291094.1, 269 aa), B0E33_RS11630 (WP_077291309.1, 304 aa), B0E33_RS14710 (WP_077293329.1, 299 aa), B0E33_RS30945 (WP_197923201.1, 169 aa)
- RpoN, DNA-directed RNA polymerase specialized sigma subunit, sigma54 homolog (COG1508): B0E33_RS04515 (WP_077290552.1, 517 aa)
Not found in this genome: RpoA (COG0202), RpoB (COG0085), RpoC (COG0086), RpoE (COG3343), RpoEps (COG5503), RpoF (COG1460), RpoZ (COG1758), FliA (COG1191), RPB5 (COG2012), RPB7 (COG1095), RPB9 (COG1594), RPB11 (COG1761), RPC10 (COG1996)

Pathway or system: RNA polymerase.
